L-threonine biosynthesis in Vagococcus humatus

Class: Amino-acid biosynthesis. Proteins placed by automatic annotation (unreviewed entries).

Sub-pathway: L-threonine from L-aspartate
Step 1 of 5: aspartate kinase (EC 2.7.2.4). Genes: C7P63_06110 (A0A429Z6P6)
  L-aspartate + ATP = 4-phospho-L-aspartate + ADP [RHEA:23776]
Step 2 of 5: aspartate-semialdehyde dehydrogenase (EC 1.2.1.11). Genes: asd (C7P63_06105, A0A429Z6N7)
  L-aspartate 4-semialdehyde + phosphate + NADP(+) = 4-phospho-L-aspartate + NADPH + H(+) [RHEA:24284]
Step 3 of 5: homoserine dehydrogenase (EC 1.1.1.3). Genes: C7P63_06115 (A0A3R9ZWE5)
  L-homoserine + NADP(+) = L-aspartate 4-semialdehyde + NADPH + H(+) [RHEA:15761]
Step 4 of 5: homoserine kinase (EC 2.7.1.39). Genes: thrB (C7P63_06125, A0A3R9YCP1)
  L-homoserine + ATP = O-phospho-L-homoserine + ADP + H(+) [RHEA:13985]
